LPS core biosynthesis in Alloprevotella rava F0323

Class: Bacterial outer membrane biogenesis. Proteins placed by automatic annotation (unreviewed entries).

Member: lipid IVA 3-deoxy-D-manno-octulosonic acid transferase (EC 2.4.99.12). Genes: HMPREF9332_01079 (G5GBX8)
  lipid IVA (E. coli) + CMP-3-deoxy-beta-D-manno-octulosonate = alpha-Kdo-(2->6)-lipid IVA (E. coli) + CMP + H(+) [RHEA:28066]
